7,8-dihydroneopterin triphosphate biosynthesis in Rivibacter subsaxonicus

Class: Cofactor biosynthesis. Proteins placed by automatic annotation (unreviewed entries).

Sub-pathway: 7,8-dihydroneopterin triphosphate from GTP
Step 1 of 1: GTP cyclohydrolase I (EC 3.5.4.16). Genes: EV670_0324 (A0A4Q7VZJ4), folE2 (EV670_0729, A0A4Q7W0R3)
  GTP + H2O = 7,8-dihydroneopterin 3'-triphosphate + formate + H(+) [RHEA:17473]
